Phenylacetate degradation in Bordetella genomosp. 7

Class: Aromatic compound metabolism. Proteins placed by automatic annotation (unreviewed entries).

Member: phenylacetate--CoA ligase (EC 6.2.1.30). Genes: CAL19_05825 (A0A261RJZ0)
  2-phenylacetate + ATP + CoA = phenylacetyl-CoA + AMP + diphosphate [RHEA:20956]
